One subsystem of EMBL GEMs Paenibacillus fonticola DSM 21315, a genome-scale metabolic model of Paenibacillus fonticola DSM 21315: 4 reactions and 10 genes.
The model file names no subsystems; reactions are grouped by the subsystem or pathway that their identifiers have in BiGG, VMH, KEGG or MetaCyc, so a group may be only a fragment of its pathway.

reaction | equation | compartment | EC | gene rule | PMID
FMN reductase  NADPH dependent | FMN + H+ + NADPH -> NADP+ + Flavin mononucleotide reduced | cytosol | - | WP_019635384.1 | -
Menaquinol oxidase  71 protons | 2 H+ [cytosol] + 0.5 O2 [cytosol] + Menaquinol 7 [cytosol] -> H2O [cytosol] + 2 H+ [extracellular space] + Menaquinone 7 [cytosol] | several | - | WP_019637352.1 and WP_019637353.1 | -
NADH dehydrogenase  Menaquinone 7  no proton | H+ + NADH + Menaquinone 7 -> NAD+ + Menaquinol 7 | cytosol | - | WP_019635908.1 or WP_019635917.1 or WP_026341976.1 | -
Menauinol oxidase  72 protons | 4 H+ [cytosol] + 0.5 O2 [cytosol] + Menaquinol 7 [cytosol] -> H2O [cytosol] + 4 H+ [extracellular space] + Menaquinone 7 [cytosol] | several | - | WP_019635408.1 and WP_019635409.1 and WP_019635410.1 and WP_019635411.1 | -

Genes: WP_019637352.1, WP_019637353.1, WP_019635408.1, WP_019635409.1, WP_019635410.1, WP_019635411.1, WP_019635384.1, WP_019635908.1, WP_019635917.1, WP_026341976.1

Subsystem: Membrane bioenergetics